Organism: Phaeobacter gallaeciensis DSM 26640, genome GCF_000511385.1 (Alphaproteobacteria); 9 of 11 orthologous groups of one pathway present.

- Gdh, Glucose 1-dehydrogenase (COG1063; EC 1.1.1.47): GAL_RS13285 (WP_024098085.1, 326 aa), GAL_RS17110 (WP_040104332.1, 342 aa)
  (1) D-glucose + NADP(+) = D-glucono-1,5-lactone + NADPH + H(+). (2) D-glucose + NAD(+) = D-glucono-1,5-lactone + NADH + H(+)
- Gld, Glucose 1-dehydrogenase (COG2303; EC 1.1.5.9): GAL_RS01855 (WP_024095889.1, 529 aa), GAL_RS06010 (WP_024096696.1, 551 aa), GAL_RS06895 (WP_024096865.1, 523 aa), GAL_RS17720 (WP_024098928.1, 538 aa), GAL_RS18325 (WP_024099036.1, 552 aa)
  a quinone + D-glucose = D-glucono-1,5-lactone + a quinol
- Gnl, Gluconolactonase (COG3386; EC 3.1.1.17): GAL_RS13485 (WP_024098122.1, 290 aa), GAL_RS16085 (WP_024098624.1, 372 aa)
  D-glucono-1,5-lactone + H2O = D-gluconate + H(+)
- GntF, Gluconate kinase (COG1070; EC 2.7.1.12): GAL_RS09760 (WP_024097420.1, 480 aa)
  D-gluconate + ATP = 6-phospho-D-gluconate + ADP + H(+)
- Gad, Gluconate dehydratase (COG4948; EC 4.2.1.39): GAL_RS01820 (WP_024095882.1, 321 aa), GAL_RS14895 (WP_024098393.1, 410 aa), GAL_RS18330 (WP_024099037.1, 391 aa)
  D-gluconate = 2-dehydro-3-deoxy-D-gluconate + H2O
- CutA, Glyceraldehyde dehydrogenase large chain (COG1529; EC 1.2.99.8): GAL_RS06415 (WP_024096773.1, 787 aa), GAL_RS08400 (WP_024097154.1, 756 aa), GAL_RS11325 (WP_024097720.1, 765 aa), GAL_RS12205 (WP_024097885.1, 746 aa), GAL_RS19105 (WP_024099190.1, 790 aa)
  D-glyceraldehyde + A + H2O = (R)-glycerate + AH2 + H(+)
- CutB, Glyceraldehyde dehydrogenase medium chain (COG1319; EC 1.2.99.8): GAL_RS06420 (WP_024096774.1, 262 aa), GAL_RS08410 (WP_024097156.1, 288 aa), GAL_RS19100 (WP_024099189.1, 260 aa)
  D-glyceraldehyde + A + H2O = (R)-glycerate + AH2 + H(+)
- CutC, Glyceraldehyde dehydrogenase small chain (COG2080; EC 1.2.99.8): GAL_RS06410 (WP_024096772.1, 161 aa), GAL_RS08405 (WP_024097155.1, 160 aa), GAL_RS12200 (WP_024097884.1, 154 aa), GAL_RS19110 (WP_024099191.1, 161 aa)
  D-glyceraldehyde + A + H2O = (R)-glycerate + AH2 + H(+)
- GckA, Glycerate 2-kinase (COG2379; EC 2.7.1.165): GAL_RS00555 (WP_024095665.1, 424 aa)
  (R)-glycerate + ATP = (2R)-2-phosphoglycerate + ADP + H(+)
Not found in this genome: GntK (COG3265), GarK (COG1929)

Pathway or system: Non-phosphorylated Entner-Doudoroff pathway.
